Organism: Glycine max
Source: MapMan bin assignment (MapMan store resource 533)

Genes assigned to this bin (2):
- LOC100776298 (probable serine/threonine-protein phosphatase 2A regulatory subunit B'' subunit TON2)
- LOC100789934 (probable serine/threonine-protein phosphatase 2A regulatory subunit B'' subunit TON2)

MapMan bin: Cell division > cytokinesis > preprophase microtubule organization > TON1-TRM-PP2A (TTP) preprophase band formation complex > PP2A-phosphatase subcomplex > regulatory component TON2/FASS
Identifier: 13.4.1.2.3.3
Parent bin: Cell division > cytokinesis > preprophase microtubule organization > TON1-TRM-PP2A (TTP) preprophase band formation complex > PP2A-phosphatase subcomplex
